Organism: Caballeronia glebae. Proteins placed by automatic annotation (unreviewed entries).

Sub-pathway: IMP from 5-formamido-1-(5-phospho-D-ribosyl)imidazole-4-carboxamide
Step 1 of 1: IMP cyclohydrolase (EC 3.5.4.10); phosphoribosylaminoimidazolecarboxamide formyltransferase (EC 2.1.2.3). Genes: purH (AWB82_00402, A0A157ZAC5)
  IMP + H2O = 5-formamido-1-(5-phospho-D-ribosyl)imidazole-4-carboxamide [RHEA:18445]
  (6R)-10-formyltetrahydrofolate + 5-amino-1-(5-phospho-beta-D-ribosyl)imidazole-4-carboxamide = 5-formamido-1-(5-phospho-D-ribosyl)imidazole-4-carboxamide + (6S)-5,6,7,8-tetrahydrofolate [RHEA:22192]

Sub-pathway: N(1)-(5-phospho-D-ribosyl)glycinamide from 5-phospho-alpha-D-ribose 1-diphosphate
Step 1 of 2: amidophosphoribosyltransferase (EC 2.4.2.14). Genes: purF (AWB82_04851, A0A158C0R0)
  5-phospho-beta-D-ribosylamine + L-glutamate + diphosphate = 5-phospho-alpha-D-ribose 1-diphosphate + L-glutamine + H2O [RHEA:14905]
Step 2 of 2: phosphoribosylamine--glycine ligase (EC 6.3.4.13). Genes: purD (AWB82_04310, A0A158BN28)
  5-phospho-beta-D-ribosylamine + glycine + ATP = N(1)-(5-phospho-beta-D-ribosyl)glycinamide + ADP + phosphate + H(+) [RHEA:17453]

Sub-pathway: N(2)-formyl-N(1)-(5-phospho-D-ribosyl)glycinamide from N(1)-(5-phospho-D-ribosyl)glycinamide (10-formyl THF route)
Step 1 of 1: phosphoribosylglycinamide formyltransferase 1 (EC 2.1.2.2). Genes: purN (AWB82_04022, A0A158BHR7)
  N(1)-(5-phospho-beta-D-ribosyl)glycinamide + (6R)-10-formyltetrahydrofolate = N(2)-formyl-N(1)-(5-phospho-beta-D-ribosyl)glycinamide + (6S)-5,6,7,8-tetrahydrofolate + H(+) [RHEA:15053]

Sub-pathway: N(2)-formyl-N(1)-(5-phospho-D-ribosyl)glycinamide from N(1)-(5-phospho-D-ribosyl)glycinamide (formate route)
Step 1 of 1: phosphoribosylglycinamide formyltransferase 2 (EC 6.3.1.21). Genes: purT (AWB82_04292, A0A158BLL1)
  N(1)-(5-phospho-beta-D-ribosyl)glycinamide + formate + ATP = N(2)-formyl-N(1)-(5-phospho-beta-D-ribosyl)glycinamide + ADP + phosphate + H(+) [RHEA:24829]

Sub-pathway: 5-amino-1-(5-phospho-D-ribosyl)imidazole from N(2)-formyl-N(1)-(5-phospho-D-ribosyl)glycinamide
Step 1 of 2: phosphoribosylformylglycinamidine synthase (EC 6.3.5.3). Genes: purL (AWB82_01870, A0A158A800)
  N(2)-formyl-N(1)-(5-phospho-beta-D-ribosyl)glycinamide + L-glutamine + ATP + H2O = 2-formamido-N(1)-(5-O-phospho-beta-D-ribosyl)acetamidine + L-glutamate + ADP + phosphate + H(+) [RHEA:17129]
Step 2 of 2: phosphoribosylformylglycinamidine cyclo-ligase (EC 6.3.3.1). Genes: purM (AWB82_00499, A0A157ZBW1)
  2-formamido-N(1)-(5-O-phospho-beta-D-ribosyl)acetamidine + ATP = 5-amino-1-(5-phospho-beta-D-ribosyl)imidazole + ADP + phosphate + H(+) [RHEA:23032]

Sub-pathway: 5-amino-1-(5-phospho-D-ribosyl)imidazole-4-carboxylate from 5-amino-1-(5-phospho-D-ribosyl)imidazole (N5-CAIR route)
Step 1 of 2: 5-(carboxyamino)imidazole ribonucleotide synthase (EC 6.3.4.18). Genes: purK (AWB82_00539, A0A157ZCP5)
  5-amino-1-(5-phospho-beta-D-ribosyl)imidazole + hydrogencarbonate + ATP = 5-carboxyamino-1-(5-phospho-D-ribosyl)imidazole + ADP + phosphate + 2 H(+) [RHEA:19317]
Step 2 of 2: 5-(carboxyamino)imidazole ribonucleotide mutase (EC 5.4.99.18). Genes: purE (AWB82_00538, A0A157ZEE2)
  5-carboxyamino-1-(5-phospho-D-ribosyl)imidazole + H(+) = 5-amino-1-(5-phospho-D-ribosyl)imidazole-4-carboxylate [RHEA:13193]

Sub-pathway: 5-amino-1-(5-phospho-D-ribosyl)imidazole-4-carboxamide from 5-amino-1-(5-phospho-D-ribosyl)imidazole-4-carboxylate
Step 1 of 2: phosphoribosylaminoimidazolesuccinocarboxamide synthase (EC 6.3.2.6). Genes: purC (AWB82_00537, A0A157ZCN7)
  5-amino-1-(5-phospho-D-ribosyl)imidazole-4-carboxylate + L-aspartate + ATP = (2S)-2-[5-amino-1-(5-phospho-beta-D-ribosyl)imidazole-4-carboxamido]succinate + ADP + phosphate + 2 H(+) [RHEA:22628]
Step 2 of 2: adenylosuccinate lyase (EC 4.3.2.2). Genes: AWB82_02345 (A0A158AHC3)
  N(6)-(1,2-dicarboxyethyl)-AMP = fumarate + AMP [RHEA:16853]
  (2S)-2-[5-amino-1-(5-phospho-beta-D-ribosyl)imidazole-4-carboxamido]succinate = 5-amino-1-(5-phospho-beta-D-ribosyl)imidazole-4-carboxamide + fumarate [RHEA:23920]

Sub-pathway: formate from 10-formyl-5,6,7,8-tetrahydrofolate
Step 1 of 1: formyltetrahydrofolate deformylase (EC 3.5.1.10). Genes: purU (AWB82_05030, A0A158C7F1), purU (AWB82_05151, A0A158C9L4)
  (6R)-10-formyltetrahydrofolate + H2O = (6S)-5,6,7,8-tetrahydrofolate + formate + H(+) [RHEA:19833]

Pathway: IMP biosynthesis via de novo pathway (purine metabolism) in Caballeronia glebae.
